A KEGG organism pathway
Organism: Frankia alni (Prokaryotes > Bacteria > Actinomycetota > Frankia)
Genes are placed on KEGG's reference pathway by orthology. The organism may not use every step.

Reaction sequence 1:
1) D-Glucose 1-phosphate => dTDP-glucose. dTTP + D-Glucose 1-phosphate <=> Diphosphate + dTDP-glucose (R02328, EC 2.7.7.24). Catalysed by glucose-1-phosphate thymidylyltransferase: FRAAL1228.
2) dTDP-glucose => dTDP-4-oxo-6-deoxy-D-glucose. dTDP-glucose <=> dTDP-4-oxo-6-deoxy-D-glucose + H2O (R06513, EC 4.2.1.46). Catalysed by dTDP-glucose 4,6-dehydratase: FRAAL2041, strE (FRAAL4549), rfbB (FRAAL5747).
3) dTDP-4-oxo-6-deoxy-D-glucose <=> dTDP-4-dehydro-beta-L-rhamnose (R06514, EC 5.1.3.13). Catalysed by dTDP-4-dehydrorhamnose 3,5-epimerase: rfbC (FRAAL5989), FRAAL6255.
4) dTDP-4-dehydro-beta-L-rhamnose => dTDP-L-rhamnose. dTDP-L-rhamnose + NADP+ <=> dTDP-4-dehydro-beta-L-rhamnose + NADPH + H+ (R02777, EC 1.1.1.133). Catalysed by dTDP-4-dehydrorhamnose reductase: FRAAL1230.

Further reactions:
  dTDP-6-deoxy-beta-L-talose <=> dTDP-L-rhamnose (R10279, EC 5.1.3.25). Catalysed by dTDP-L-rhamnose 4-epimerase: FRAAL1626.

Compounds on the reference map, across all species:
D-Glucose 1-phosphate; dTDP-4-dehydro-beta-L-rhamnose; dTDP-glucose; dTDP-6-deoxy-beta-L-talose; dTDP-L-rhamnose; dTDP-4-amino-4,6-dideoxy-D-glucose; dTDP-D-glucuronate; dTDP-3,4-dioxo-2,6-dideoxy-D-glucose; dTDP-D-fucose; dTDP-4-dimethylamino-4,6-dideoxy-5-C-methyl-D-allose; dTDP-4-oxo-5-C-methyl-L-rhamnose; dTDP-4-amino-4,6-dideoxy-5-C-methyl-D-allose; dTDP-4-oxo-6-deoxy-D-glucose; dTDP-3-oxo-6-deoxy-D-glucose; dTDP-3-oxo-4,6-dideoxy-D-glucose; dTDP-3-amino-3,4,6-trideoxy-D-glucose; dTDP-D-desosamine; dTDP-6-deoxy-D-allose; dTDP-3-methyl-4-oxo-2,6-dideoxy-L-allose; dTDP-L-mycarose; Maltol; dTDP-L-megosamine; dTDP-L-olivose; dTDP-L-oleandrose; dTDP-4-oxo-2,6-dideoxy-D-glucose; dTDP-3-amino-3,6-dideoxy-D-glucose; dTDP-4-oxo-6-deoxy-D-allose; dTDP-4-oxo-2,6-dideoxy-L-mannose; dTDP-4-oxo-2,6-dideoxy-D-allose; dTDP-D-mycaminose; dTDP-3-amino-2,3,6-trideoxy-4-keto-D-glucose; dTDP-5-dimethyl-L-lyxose; dTDP-3-oxo-2,6-dideoxy-D-glucose; dTDP-2,6-dideoxy-D-kanosamine; dTDP-D-angolosamine; dTDP-4-oxo-2,3,6-trideoxy-D-glucose; dTDP-4-amino-2,3,4,6-tetradeoxy-D-glucose; dTDP-D-forosamine; dTDP-3-methyl-4-oxo-2,6-dideoxy-D-glucose; dTDP-3-amino-3,6-dideoxy-alpha-D-galactopyranose; dTDP-3-dimethylamino-3,6-dideoxy-alpha-D-galactopyranose; dTDP-3-dehydro-6-deoxy-alpha-D-galactopyranose; dTDP-3-acetamido-3,6-dideoxy-alpha-D-galactopyranose; dTDP-alpha-D-fucofuranose; dTDP-3-O-methyl-4-oxo-2,6-dideoxy-L-mannose; dTDP-3-N,N-dimethylamino-2,3,6-trideoxy-4-keto-D-glucose; dTDP-3-N,N-dimethylamino-4-oxo-2,3,6-trideoxy-L-allose; dTDP-4-hydroxyamino-4,6-dideoxy-alpha-D-glucose; dTDP-4-deoxy-4-thio-alpha-D-digitoxose; dTDP-3-O-methyl-beta-L-rhamnose; dTDP-4-oxo-alpha-D-xylose; dTDP-4-oxo-2-deoxy-alpha-D-pentos-2-ene; dTDP-4-oxo-2-deoxy-beta-L-xylose; dTDP-4-amino-2,4-dideoxy-beta-L-xylose; dTDP-4-methylamino-2,4-dideoxy-beta-L-xylose; dTDP-4-ethylamino-3-O-methyl-2,4-dideoxy-L-threo-pentopyranose; dTDP-3-methyl-4-oxo-alpha-D-ribopyranose; dTDP-madurosamine

The pathway described above: Polyketide sugar unit biosynthesis - Frankia alni
KEGG pathway fal00523
Class: Metabolism > Metabolism of terpenoids and polyketides

Modules complete in this genome:
  dTDP-L-Rha biosynthesis, Glc-1P => dTDP-L-Rha (M00793)

Related pathways:
  Novobiocin biosynthesis; Amino sugar and nucleotide sugar metabolism; Streptomycin biosynthesis; Biosynthesis of enediyne antibiotics
